One subsystem of Path2Models BMID000000140771, a genome-scale metabolic model of Acinetobacter sp. (strain ADP1): 2 reactions and 5 genes.
The model assigns no subsystems; reactions are grouped by the KEGG pathway of their KEGG reaction, so a group may be only a fragment of its pathway. Arrows are two-way because the pipeline did not curate directions.

1. D-alanine:D-alanine ligase (ADP-forming), EC 6.3.2.4
   H(+) + D-alanyl-D-alanine + ADP + phosphate ⇌ 2 D-alanine zwitterion + ATP  (intracellular)
   Genes: ACIAD_RS15895 or MetaCyc_GJVV_3252_MONOMER
   KEGG R01150

2. alanine racemase, EC 5.1.1.1
   D-alanine zwitterion ⇌ L-alanine zwitterion  (intracellular)
   Genes: alr or alr or MetaCyc_GJVV_113_MONOMER or MetaCyc_GJVV_2281_MONOMER
   KEGG R00401

Genes: ACIAD_RS15895, MetaCyc_GJVV_3252_MONOMER, alr, MetaCyc_GJVV_113_MONOMER, MetaCyc_GJVV_2281_MONOMER

Subsystem: D-Alanine metabolism